Pathway: Neuroactive ligand signaling - Melampsora larici-populina
KEGG pathway mlr04082
Organism: Melampsora larici-populina (Eukaryotes > Fungi > Basidiomycetes > Pucciniomycetes)
Projected from a reference pathway through KEGG orthologs, so not all of it need apply to this organism.
Class: Environmental Information Processing > Signaling molecules and interaction

Interactions and regulation (reference wiring, genes placed by orthology):
- Key: -> activation, -| inhibition, => induced expression, =| repressed expression, --- binding, -+- dissociation, ..> indirect effect, -/- lost interaction, ... state change.
- 4-Aminobutanoate is linked to MELLADRAFT_94434 [SLC32A] (relation type not given)
- Glycine is linked to MELLADRAFT_94434 [SLC32A] (relation type not given)

Genes:
- MELLADRAFT_85936: hypothetical protein [K02677; EC 2.7.11.13]
- MELLADRAFT_103532: hypothetical protein [K04345; EC 2.7.11.11]
- MELLADRAFT_35870: hypothetical protein [K04345; EC 2.7.11.11]
- MELLADRAFT_40213: hypothetical protein [K04345; EC 2.7.11.11]
- MELLADRAFT_41186: hypothetical protein [K04345; EC 2.7.11.11]
- MELLADRAFT_78487: hypothetical protein [K04345; EC 2.7.11.11]
- MELLADRAFT_87329: hypothetical protein [K04345; EC 2.7.11.11]
- MELLADRAFT_94122: hypothetical protein [K04345; EC 2.7.11.11]
- MELLADRAFT_94151: hypothetical protein [K04345; EC 2.7.11.11]
- MELLADRAFT_44603: heterotrimeric G-protein alpha subunit (G-alpha, GPA1) [K04630]
- MELLADRAFT_47478: heterotrimeric G-protein alpha subunit (G-alpha, GPA3) [K04630]
- MELLADRAFT_85798: hypothetical protein [K04630]
- MELLADRAFT_76428: heterotrimeric G-protein beta subunit (G-beta, Gpb) [K04536]
- MELLADRAFT_94434: hypothetical protein [K15015]
- MELLADRAFT_105203: hypothetical protein [K01049; EC 3.1.1.7]
- MELLADRAFT_109356: hypothetical protein [K01049; EC 3.1.1.7]
- MELLADRAFT_112982: lipase [K01049; EC 3.1.1.7]
- MELLADRAFT_112983: hypothetical protein [K01049; EC 3.1.1.7]
- MELLADRAFT_112992: lipase [K01049; EC 3.1.1.7]
- MELLADRAFT_117051: lipase [K01049; EC 3.1.1.7]
- MELLADRAFT_123569: lipase [K01049; EC 3.1.1.7]
- MELLADRAFT_48366: putative carotenoid ester lipase precursor [K01049; EC 3.1.1.7]
- MELLADRAFT_68830: hypothetical protein [K01049; EC 3.1.1.7]
